A KEGG organism pathway
Organism: Planococcus dechangensis (Prokaryotes > Bacteria > Bacilli > Planococcus)
The steps and any description are KEGG's general ones. This genome's genes are matched to them by orthology.

## Reactions
* D-Fructose => D-Fructose 6-phosphate. ATP + D-Fructose <=> ADP + D-Fructose 6-phosphate (R00760, EC 2.7.1.4). Catalysed by fructokinase: H1Q58_12680, H1Q58_14255.
* D-Fructose 6-phosphate => D-Fructose 1,6-bisphosphate. ATP + D-Fructose 6-phosphate <=> ADP + D-Fructose 1,6-bisphosphate (R00756, EC 2.7.1.11). Catalysed by 6-phosphofructokinase 1: pfkA (H1Q58_06575).
* D-Fructose 1,6-bisphosphate => D-Fructose 6-phosphate. D-Fructose 1,6-bisphosphate + H2O <=> D-Fructose 6-phosphate + Orthophosphate (R00762, EC 3.1.3.11). Catalysed by fructose-1,6-bisphosphatase II: glpX (H1Q58_13205); fructose-1,6-bisphosphatase III: H1Q58_15300.
* D-Fructose 1,6-bisphosphate <=> D-Glyceraldehyde 3-phosphate. D-Fructose 1,6-bisphosphate <=> Glycerone phosphate + D-Glyceraldehyde 3-phosphate (R01068, EC 4.1.2.13). Catalysed by fructose-bisphosphate aldolase, class I: H1Q58_04220; fructose-bisphosphate aldolase, class II: H1Q58_13220.
* D-Glyceraldehyde 3-phosphate <=> Glycerone phosphate (R01015, EC 5.3.1.1). Catalysed by triosephosphate isomerase (TIM): H1Q58_05630.
* D-Fructose 1-phosphate <=> Glycerone phosphate + D-Glyceraldehyde (R02568, EC 4.1.2.13). Catalysed by fructose-bisphosphate aldolase, class I: H1Q58_04220; fructose-bisphosphate aldolase, class II: H1Q58_13220.
* D-Fructose 1-phosphate => D-Fructose 1,6-bisphosphate. ATP + D-Fructose 1-phosphate <=> ADP + D-Fructose 1,6-bisphosphate (R13203, EC 2.7.1.56). Catalysed by 1-phosphofructokinase: pfkB (H1Q58_08640).
* D-Fructose => D-Fructose 1-phosphate. Protein N(pi)-phospho-L-histidine + D-Fructose <=> Protein histidine + D-Fructose 1-phosphate (R03232, EC 2.7.1.202). Catalysed by fructose PTS system EIIBC or EIIC component: H1Q58_08635.
* D-Sorbitol => Sorbitol 6-phosphate. Protein N(pi)-phospho-L-histidine + D-Sorbitol <=> Protein histidine + Sorbitol 6-phosphate (R05820, EC 2.7.1.198). Catalysed by glucitol/sorbitol PTS system EIIA component: H1Q58_07920; glucitol/sorbitol PTS system EIIB component: H1Q58_07915; glucitol/sorbitol PTS system EIIC component: H1Q58_07910.
* L-Fuculose 1-phosphate => (S)-Lactaldehyde + Glycerone phosphate. L-Fuculose 1-phosphate <=> Glycerone phosphate + (S)-Lactaldehyde (R02262, EC 4.1.2.17). Catalysed by L-fuculose-phosphate aldolase: H1Q58_12325.
* D-Allose 6-phosphate <=> D-Allulose 6-phosphate (R09030, EC 5.3.1.6). Catalysed by ribose 5-phosphate isomerase B: rpiB (H1Q58_13165).
* L-Fucose => L-Fucono-1,5-lactone. L-Fucose + NAD+ <=> L-Fucono-1,5-lactone + NADH + H+ (R08926, EC 1.1.1.122). Catalysed by D-threo-aldose 1-dehydrogenase: H1Q58_03790.
* D-Mannitol 1-phosphate <=> D-Fructose 6-phosphate. D-Mannitol 1-phosphate + NAD+ <=> D-Fructose 6-phosphate + NADH + H+ (R00758, EC 1.1.1.17). Catalysed by mannitol-1-phosphate 5-dehydrogenase: H1Q58_12165.
* Mannitol => D-Mannitol 1-phosphate. Protein N(pi)-phospho-L-histidine + Mannitol <=> Protein histidine + D-Mannitol 1-phosphate (R02704, EC 2.7.1.197). Catalysed by mannitol PTS system EIICBA or EIICB component: H1Q58_12180.

The pathway described above: Fructose and mannose metabolism - Planococcus dechangensis
KEGG pathway pdec00051
Class: Metabolism > Carbohydrate metabolism
